A KEGG organism pathway
Organism: Pragia fontium (Prokaryotes > Bacteria > Enterobacteria > Pragia)
Genes are placed on KEGG's reference pathway by orthology. The organism may not use every step.

Reaction sequence 1
1) D-Erythrose 4-phosphate <=> 4-Phospho-D-erythronate. D-Erythrose 4-phosphate + NAD+ + H2O <=> 4-Phospho-D-erythronate + NADH + H+ (R01825, EC 1.2.1.72). Catalysed by D-erythrose 4-phosphate dehydrogenase: gapA (QQ39_13370).
2) 4-Phospho-D-erythronate <=> 2-Oxo-3-hydroxy-4-phosphobutanoate. 4-Phospho-D-erythronate + NAD+ <=> 2-Oxo-3-hydroxy-4-phosphobutanoate + NADH + H+ (R04210, EC 1.1.1.290). Catalysed by erythronate-4-phosphate dehydrogenase: QQ39_12250.
3) 2-Oxo-3-hydroxy-4-phosphobutanoate <=> O-Phospho-4-hydroxy-L-threonine. O-Phospho-4-hydroxy-L-threonine + 2-Oxoglutarate <=> 2-Oxo-3-hydroxy-4-phosphobutanoate + L-Glutamate (R05085, EC 2.6.1.52). Catalysed by phosphoserine aminotransferase: QQ39_11430.
4) O-Phospho-4-hydroxy-L-threonine => 2-Amino-3-oxo-4-phosphonooxybutyrate. O-Phospho-4-hydroxy-L-threonine + NAD+ <=> 2-Amino-3-oxo-4-phosphonooxybutyrate + NADH + H+ (R05681, EC 1.1.1.262). Catalysed by 4-hydroxythreonine-4-phosphate dehydrogenase: pdxA (QQ39_04055).
5) 2-Amino-3-oxo-4-phosphonooxybutyrate => 3-Amino-2-oxopropyl phosphate. 2-Amino-3-oxo-4-phosphonooxybutyrate <=> 3-Amino-2-oxopropyl phosphate + CO2 (R07406, EC 1.1.1.262). Catalysed by 4-hydroxythreonine-4-phosphate dehydrogenase: pdxA.
6) 3-Amino-2-oxopropyl phosphate => Pyridoxine phosphate. 3-Amino-2-oxopropyl phosphate + 1-Deoxy-D-xylulose 5-phosphate <=> Pyridoxine phosphate + Orthophosphate + 2 H2O (R05838, EC 2.6.99.2). Catalysed by pyridoxine 5-phosphate synthase: QQ39_05395.
7) Pyridoxine phosphate => Pyridoxal phosphate. Pyridoxine phosphate + Oxygen <=> Hydrogen peroxide + Pyridoxal phosphate (R00278, EC 1.4.3.5). Catalysed by pyridoxamine 5'-phosphate oxidase: QQ39_09150.

Further reactions
O-Phospho-4-hydroxy-L-threonine => 4-Hydroxy-L-threonine. O-Phospho-4-hydroxy-L-threonine + H2O <=> 4-Hydroxy-L-threonine + Orthophosphate (R05086, EC 4.2.3.1). Catalysed by threonine synthase: QQ39_03930.
Pyridoxal => Pyridoxal phosphate. ATP + Pyridoxal <=> ADP + Pyridoxal phosphate (R00174, EC 2.7.1.35). Catalysed by pyridoxine kinase: QQ39_09160.
Pyridoxine <=> Pyridoxal. Pyridoxine + Oxygen <=> Pyridoxal + Hydrogen peroxide (R01711, EC 1.4.3.5). Catalysed by pyridoxamine 5'-phosphate oxidase: QQ39_09150.
Pyridoxine => Pyridoxine phosphate. ATP + Pyridoxine <=> ADP + Pyridoxine phosphate (R01909, EC 2.7.1.35). Catalysed by pyridoxine kinase: QQ39_09160.
Pyridoxamine phosphate => Pyridoxal phosphate. Pyridoxamine phosphate + H2O + Oxygen <=> Pyridoxal phosphate + Ammonia + Hydrogen peroxide (R00277, EC 1.4.3.5). Catalysed by pyridoxamine 5'-phosphate oxidase: QQ39_09150.
Pyridoxamine <=> Pyridoxal. Pyridoxamine + H2O + Oxygen <=> Pyridoxal + Ammonia + Hydrogen peroxide (R01710, EC 1.4.3.5). Catalysed by pyridoxamine 5'-phosphate oxidase: QQ39_09150.
Pyridoxamine => Pyridoxamine phosphate. ATP + Pyridoxamine <=> ADP + Pyridoxamine phosphate (R02493, EC 2.7.1.35). Catalysed by pyridoxine kinase: QQ39_09160.

The pathway described above: Vitamin B6 metabolism - Pragia fontium
KEGG pathway pfq00750
Class: Metabolism > Metabolism of cofactors and vitamins

Modules complete in this genome
Pyridoxal phosphate biosynthesis, erythrose-4P => pyridoxal-P (M00124)
